UDP-N-acetyl-alpha-D-glucosamine biosynthesis in Actinomadura craniellae

Class: Nucleotide-sugar biosynthesis. Proteins placed by automatic annotation (unreviewed entries).

Sub-pathway: UDP-N-acetyl-alpha-D-glucosamine from N-acetyl-alpha-D-glucosamine 1-phosphate
Step 1 of 1: UDP-N-acetylglucosamine diphosphorylase (EC 2.7.7.23); glucosamine-1-phosphate N-acetyltransferase (EC 2.3.1.157). Genes: glmU (DPM19_15165, A0A365H5E4)
  N-acetyl-alpha-D-glucosamine 1-phosphate + UTP + H(+) = UDP-N-acetyl-alpha-D-glucosamine + diphosphate [RHEA:13509]
  alpha-D-glucosamine 1-phosphate + acetyl-CoA = N-acetyl-alpha-D-glucosamine 1-phosphate + CoA + H(+) [RHEA:13725]
